A KEGG organism pathway
Organism: Bacillus rossius redtenbacheri (Eukaryotes > Animals > Insects > other Insecta)
Genes are placed on KEGG's reference pathway by orthology. The organism may not use every step.

[Genes]
  Chrac-14 (134533713): DNA polymerase epsilon subunit 3 [K02326; EC 2.7.7.7]
  pont (134539808): ruvB-like 1 [K04499; EC 5.6.2.4]
  Uch-L5 (134546203): ubiquitin carboxyl-terminal hydrolase isozyme L5 [K05610; EC 3.4.19.12]
  134529881: actin, muscle [K05692]
  134535472: actin-5C [K05692]
  134535478: actin, cytoplasmic A3a [K05692]
  134542047: actin, clone 403-like [K05692]
  HDAC1 (134542117): histone deacetylase HDAC1 [K06067; EC 3.5.1.98]
  Nipped-A (134542790): transformation/transcription domain-associated protein [K08874]
  134541190: transcriptional repressor protein YY1-like [K09201]
  Caf1-55 (134542588): histone-binding protein RBBP4 [K10752]
  Tip60 (134535218): histone acetyltransferase Tip60 isoform X1 [K11304; EC 2.3.1.48]
  Ing3 (134529676): inhibitor of growth protein 3 [K11319]
  E(Pc) (134528182): enhancer of polycomb-like protein [K11322]
  DMAP1 (134540854): DNA methyltransferase 1-associated protein 1 [K11324]
  rept (134527754): LOW QUALITY PROTEIN: ruvB-like 2 [K11338; EC 5.6.2.3]
  MRG15 (134542689): mortality factor 4-like protein 1 [K11339]
  Gas41 (134536831): YEATS domain-containing protein 4 [K11341]
  MrgBP (134528388): MRG-binding protein [K11343]
  Eaf6 (134532110): chromatin modification-related protein EAF6 [K11344]
  MBD-like (134536725): methyl-CpG-binding domain protein 2 [K11590]
  Mi-2 (134537001): chromodomain-helicase-DNA-binding protein 4 [K11643; EC 5.6.2.-]
  134529717: ATP-dependent helicase brm-like [K11647; EC 5.6.2.-]
  Snr1 (134535864): SWI/SNF-related matrix-associated actin-dependent regulator of chromatin subfamily B member 1 [K11648]
  mor (134530989): SWI/SNF-related matrix-associated actin-dependent regulator of chromatin subfamily C [K11649]
  Bap60 (134534153): SWI/SNF-related matrix-associated actin-dependent regulator of chromatin subfamily D [K11650]
  Bap111 (134542197): SWI/SNF-related matrix-associated actin-dependent regulator of chromatin subfamily E member 1 [K11651]
  Bap55 (134539494): actin-like protein 6B [K11652]
  134540715: trithorax group protein osa-like isoform X1 [K11653]
  Iswi (134531814): SWI/SNF-related matrix-associated actin-dependent regulator of chromatin subfamily A member 5 [K11654; EC 5.6.2.-]
  Acf (134530761): bromodomain adjacent to zinc finger domain protein 1A [K11655]
  Chrac-16 (134540690): chromatin accessibility complex protein 1 [K11656]
  MTA1-like (134530745): metastasis-associated protein MTA3 [K11660]
  dom (134540351): helicase SRCAP/SWR1 [K11661; EC 5.6.2.-]
  Arp6 (134541634): actin-related protein 6 [K11662]
  134542772: zinc finger HIT domain-containing protein 1 [K11663]
  YL-1 (134540793): vacuolar protein sorting-associated protein 72 [K11664]
  134541681: chromatin-remodeling ATPase INO80 [K11665; EC 5.6.2.-]
  134540104: INO80 complex subunit B [K11666]
  134539403: INO80 complex subunit C [K11667]
  134535894: INO80 complex subunit D [K11668]
  134541091: INO80 complex subunit E [K11669]
  134531551: nuclear factor related to kappa-B-binding protein [K11671]
  Arp5 (134543106): actin-related protein 5 [K11672]
  Arp8 (134534211): actin-related protein 8 [K11673]
  Rcd5 (134532507): microspherule protein 1 [K11674]
  134535009: non-histone protein 10 [K11680]
  Brd7-9 (134532835): bromodomain-containing protein 7 [K11723]
  Nurf-38 (134539354): inorganic pyrophosphatase isoform X1 [K11726; EC 3.6.1.1]
  E(bx) (134532487): nucleosome-remodeling factor subunit BPTF [K11728]
  polybromo (134532555): protein polybromo-1 [K11757]
  Bap170 (134537066): AT-rich interactive domain-containing protein 2 [K11765]
  134532871: transcriptional repressor p66-alpha-like isoform X1 [K23194]
  134538812: chromatin complexes subunit BAP18 [K23406]
  BCL7-like (134532907): B-cell CLL/lymphoma 7 protein [K25605]
  134538296: cyclin-dependent kinase 2-associated protein 1 [K26454]

This pathway is ATP-dependent chromatin remodeling - Bacillus rossius redtenbacheri.
KEGG pathway bror03082
Class: Genetic Information Processing > Chromosome
